A KEGG organism pathway
Organism: Sulfuritalea hydrogenivorans (Prokaryotes > Bacteria > Betaproteobacteria > Sulfuritalea)
The steps and any description are KEGG's general ones. This genome's genes are matched to them by orthology.

Interactions and regulation (reference wiring, genes placed by orthology)
  Key: -> activation, -| inhibition, => induced expression, =| repressed expression, --- binding, -+- dissociation, ..> indirect effect, -/- lost interaction, ... state change.
  SUTH_03617 [acrA] --- SUTH_03616 [acrB]
  the complex of SUTH_03617 [acrA] + SUTH_03616 [acrB] --- SUTH_03396 [tolC]
  SUTH_00155 [lpxA]/SUTH_02263 [lpxA] -> KDO2-lipid A

Genes
  SUTH_01506: family 2 glycosyl transferase [K10012; EC 2.4.2.53]
  SUTH_01503: polysaccharide deacetylase [K13014; EC 3.5.1.-]
  SUTH_00822: N-acetylmuramoyl-L-alanine amidase [K01448; EC 3.5.1.28]
  SUTH_02191: GTP-binding protein LepA [K04771; EC 3.4.21.107]
  SUTH_00300: hypothetical protein [K04771; EC 3.4.21.107]
  SUTH_01732: DSBA oxidoreductase [K03673; EC 1.8.4.15]
  SUTH_00295: thiol:disulfide interchange protein DsbA [K03673; EC 1.8.4.15]
  SUTH_01314: peptidyl-prolyl cis-trans isomerase [K03767; EC 5.2.1.8]
  SUTH_03617: RND family efflux transporter MFP subunit [K03585]
  SUTH_03616: hydrophobe/amphiphile efflux-1 (HAE1) family transporter [K18138]
  SUTH_03396: TolC family type I secretion outer membrane protein [K12340]
  SUTH_00155: UDP-N-acetylglucosamine acyltransferase [K00677; EC 2.3.1.129]
  SUTH_02263: acyl-(acyl-carrier-protein)--UDP-N-acetylglucosamine O-acyltransferase [K00677; EC 2.3.1.129]

Name of this pathway: Cationic antimicrobial peptide (CAMP) resistance - Sulfuritalea hydrogenivorans
KEGG pathway shd01503
Class: Human Diseases > Drug resistance: antimicrobial
